Mitochondrial pyruvate metabolism

Organism: Cannabis sativa subsp. indica
Source: Plant Reactome R-CSK-1119351; GO: pyruvate catabolic process (GO:0042867)

Inferred computationally, by protein orthology, from the curated rice pathway; names of forms and residue numbers follow that pathway's proteins.

Part of: Generation of precursor metabolites and energy

Steps:

1. pyruvate + CoA-SH + NAD+ => acetyl-CoA + CO2 + NADH + H+
Inputs: PYR + CoA-SH + NAD+
Outputs: Ac-CoA + CO2 + NADH + H+
Compartment: mitochondrial matrix
Catalyst: PDH complex, obsolete pyruvate dehydrogenase activity
Where:
  PYR = pyruvate
  CoA-SH = coenzyme A(4-)
  Ac-CoA = acetyl-CoA(4-)
  PDH complex = complex of 12 LPD E3:FAD complex, 20 PDH E1 heterotetramer, 20 PDH E2 trimer
  LPD E3:FAD complex = complex of FAD, LPDE3
  LPDE3 = any of Homologues of LPDE3-1 (LOC_OS01G22520.1), Homologues of LPDE3-2 (LOC_OS05G06750.1)
  Homologues of LPDE3-1 (LOC_OS01G22520.1) = any of LPDE3-1 (LOC_OS01G22520.1) (PK04921.1), LPDE3-1 (LOC_OS01G22520.1) (PK09570.1)
  Homologues of LPDE3-2 (LOC_OS05G06750.1) = any of LPDE3-2 (LOC_OS05G06750.1) (PK04921.1), LPDE3-2 (LOC_OS05G06750.1) (PK09570.1)
  PDH E1 heterotetramer = complex of 2 Ghost homologue of PDHE1A, 2 Ghost homologue of PDHE1B, 2 FAD
  PDH E2 trimer = complex of 3 Ghost homologue of PDHE2
Leads on, in another pathway, to: oxaloacetate + acetyl-CoA + H2O => citrate + CoA-SH (in TCA cycle (plant))

Participating genes (2): PK04921.1, PK09570.1